Aromatic Compound degradation in Limnoraphis robusta CS 951
Subsystem of EMBL GEMs Limnoraphis robusta CS 951, a genome-scale metabolic model of Limnoraphis robusta CS 951. It holds 3 reactions and 1 gene.
The model file names no subsystems; reactions are grouped by the subsystem or pathway that their identifiers have in BiGG, VMH, KEGG or MetaCyc, so a group may be only a fragment of its pathway.

reaction | equation | compartment | EC | gene rule | PMID
BSCT: Benzoylsuccinyl-CoA thiolase | CoA + 4 H+ + O-Succinylbenzoyl-CoA <-> Succinyl-CoA + Benzoyl-CoA | cytosol | - | - | -
SUCBZT1: Succinyl:benzoate CoA transferase | 4 H+ + Succinyl-CoA + Benzoate <-> Succinate + Benzoyl-CoA | cytosol | - | WP_046278003.1 | -
SUCBZT2: Succinyl:4-hydroxybenzoate CoA transferase | 4-Hydroxybenzoate + Succinyl-CoA <-> Succinate + 4 hydroxybenoyl CoA | cytosol | - | WP_046278003.1 | -